A KEGG organism pathway
Organism: Moraxella catarrhalis 25239 (Prokaryotes > Bacteria > other Gammaproteobacteria > Moraxella)
Projected from a reference pathway through KEGG orthologs, so not all of it need apply to this organism.

Reactions:
* Succinate semialdehyde => Succinate. Succinate semialdehyde + NAD+ + H2O <=> Succinate + NADH + H+ (R00713, EC 1.2.1.16). Catalysed by succinate-semialdehyde dehydrogenase / glutarate-semialdehyde dehydrogenase: gabD (MC25239_00801).
* Succinate semialdehyde => Succinate. Succinate semialdehyde + NADP+ + H2O <=> Succinate + NADPH + H+ (R00714, EC 1.2.1.16, 1.2.1.79). Catalysed by succinate-semialdehyde dehydrogenase / glutarate-semialdehyde dehydrogenase: gabD.
* L-Glutamate <=> Ammonia + 2-Oxoglutarate. L-Glutamate + NADP+ + H2O <=> 2-Oxoglutarate + Ammonia + NADPH + H+ (R00248, EC 1.4.1.4). Catalysed by glutamate dehydrogenase (NADP+): gdhA (MC25239_00458).
* L-Glutamate => L-Glutamine. ATP + L-Glutamate + Ammonia <=> ADP + Orthophosphate + L-Glutamine (R00253, EC 6.3.1.2). Catalysed by glutamine synthetase: glnA (MC25239_01069).
* L-Glutamine => Ammonia + L-Glutamate. L-Glutamine + H2O <=> L-Glutamate + Ammonia (R00256, EC 6.3.5.5). Catalysed by carbamoyl-phosphate synthase large subunit: carB (MC25239_01096); carbamoyl-phosphate synthase small subunit: carA (MC25239_01101).
* L-Glutamine => Carbamoyl phosphate. 2 ATP + L-Glutamine + HCO3- + H2O <=> 2 ADP + Orthophosphate + L-Glutamate + Carbamoyl phosphate (R00575, EC 6.3.5.5). Catalysed by carbamoyl-phosphate synthase large subunit: carB; carbamoyl-phosphate synthase small subunit: carA.
* L-Glutamine => D-Glucosamine 6-phosphate. L-Glutamine + D-Fructose 6-phosphate <=> L-Glutamate + D-Glucosamine 6-phosphate (R00768, EC 2.6.1.16). Catalysed by glutamine---fructose-6-phosphate transaminase (isomerizing): glmS (MC25239_01715).
* L-Glutamine => 5-Phosphoribosylamine. 5-Phosphoribosylamine + Diphosphate + L-Glutamate <=> L-Glutamine + 5-Phospho-alpha-D-ribose 1-diphosphate + H2O (R01072, EC 2.4.2.14). Catalysed by amidophosphoribosyltransferase: purF (MC25239_00927).
* (S)-1-Pyrroline-5-carboxylate <=> L-Glutamate. (S)-1-Pyrroline-5-carboxylate + NAD+ + 2 H2O <=> L-Glutamate + NADH + H+ (R00707, EC 1.2.1.88). Catalysed by RHH-type transcriptional regulator, proline utilization regulon repressor / proline dehydrogenase / delta 1-pyrroline-5-carboxylate dehydrogenase: putA (MC25239_00917).
* (S)-1-Pyrroline-5-carboxylate <=> L-Glutamate. (S)-1-Pyrroline-5-carboxylate + NADP+ + 2 H2O <=> L-Glutamate + NADPH + H+ (R00708, EC 1.2.1.88). Catalysed by RHH-type transcriptional regulator, proline utilization regulon repressor / proline dehydrogenase / delta 1-pyrroline-5-carboxylate dehydrogenase: putA.
* L-Alanine <=> Pyruvate. L-Alanine + 2-Oxoglutarate <=> Pyruvate + L-Glutamate (R00258, EC 2.6.1.2). Catalysed by alanine-synthesizing transaminase: aspC (MC25239_01104).
* L-Aspartate => Oxaloacetate. L-Aspartate + H2O + Oxygen <=> Oxaloacetate + Ammonia + Hydrogen peroxide (R00357, EC 1.4.3.16). Catalysed by L-aspartate oxidase: nadB (MC25239_00807).
* L-Asparagine => L-Aspartate. L-Asparagine + H2O <=> L-Aspartate + Ammonia (R00485, EC 3.5.1.1). Catalysed by L-asparaginase: ansA (MC25239_01206).
* L-Aspartate => N6-(1,2-Dicarboxyethyl)-AMP. GTP + IMP + L-Aspartate <=> GDP + Orthophosphate + N6-(1,2-Dicarboxyethyl)-AMP (R01135, EC 6.3.4.4). Catalysed by adenylosuccinate synthase: purA (MC25239_00817).
* N6-(1,2-Dicarboxyethyl)-AMP => Fumarate. N6-(1,2-Dicarboxyethyl)-AMP <=> Fumarate + AMP (R01083, EC 4.3.2.2). Catalysed by adenylosuccinate lyase: purB (MC25239_00588).
* L-Aspartate => N-Carbamoyl-L-aspartate. Carbamoyl phosphate + L-Aspartate <=> Orthophosphate + N-Carbamoyl-L-aspartate (R01397, EC 2.1.3.2). Catalysed by aspartate carbamoyltransferase catalytic subunit: pyrB (MC25239_00421).
* L-Aspartate => N-(L-Arginino)succinate. ATP + L-Citrulline + L-Aspartate <=> AMP + Diphosphate + N-(L-Arginino)succinate (R01954, EC 6.3.4.5). Catalysed by argininosuccinate synthase: argG (MC25239_01293).
* N-(L-Arginino)succinate => Fumarate. N-(L-Arginino)succinate <=> Fumarate + L-Arginine (R01086, EC 4.3.2.1). Catalysed by argininosuccinate lyase: argH (MC25239_00057).

The pathway described above: Alanine, aspartate and glutamate metabolism - Moraxella catarrhalis 25239
KEGG pathway mcat00250
Class: Metabolism > Amino acid metabolism
